A KEGG organism pathway
Organism: Acinetobacter johnsonii (Prokaryotes > Bacteria > other Gammaproteobacteria > Acinetobacter)
Genes are placed on KEGG's reference pathway by orthology. The organism may not use every step.

[Reactions]
  L-Methionine => S-Adenosyl-L-methionine. Orthophosphate + Diphosphate + S-Adenosyl-L-methionine <=> ATP + L-Methionine + H2O (R00177, EC 2.5.1.6). Catalysed by S-adenosylmethionine synthetase: RZ95_07335.
  3-Dehydroshikimate => 3,5-Dehydroshikimate. 3-Dehydroshikimate + NADP+ <=> 3,5-Dehydroshikimate + NADPH + H+ (R12885, EC 1.1.1.25). Catalysed by shikimate dehydrogenase: RZ95_01820.

The pathway described above: Biosynthesis of various plant secondary metabolites - Acinetobacter johnsonii
KEGG pathway ajo00999
Class: Metabolism > Biosynthesis of other secondary metabolites
